A KEGG organism pathway
Organism: Fretibacter rubidus (Prokaryotes > Bacteria > Alphaproteobacteria > Fretibacter)
Projected from a reference pathway through KEGG orthologs, so not all of it need apply to this organism.
Only part of this genome's gene assignments is listed here.

Reaction sequence 1 (genes listed for only part of it)
Step 1: L-Aspartate => 4-Phospho-L-aspartate. Reaction R00480.
Step 2: 4-Phospho-L-aspartate => L-Aspartate 4-semialdehyde. Reaction R02291.
Step 3: L-Aspartate 4-semialdehyde => (2S,4S)-4-Hydroxy-2,3,4,5-tetrahydrodipicolinate. L-Aspartate 4-semialdehyde + Pyruvate <=> (2S,4S)-4-Hydroxy-2,3,4,5-tetrahydrodipicolinate + H2O (R10147, EC 4.3.3.7). Catalysed by 4-hydroxy-tetrahydrodipicolinate synthase: dapA (AB6B37_06130).
Step 4: (2S,4S)-4-Hydroxy-2,3,4,5-tetrahydrodipicolinate => 2,3,4,5-Tetrahydrodipicolinate. 2,3,4,5-Tetrahydrodipicolinate + NAD+ + H2O <=> (2S,4S)-4-Hydroxy-2,3,4,5-tetrahydrodipicolinate + NADH + H+ (R04198, EC 1.17.1.8). Catalysed by 4-hydroxy-tetrahydrodipicolinate reductase: dapB (AB6B37_15850). Alternatively: 2,3,4,5-Tetrahydrodipicolinate + NADP+ + H2O <=> (2S,4S)-4-Hydroxy-2,3,4,5-tetrahydrodipicolinate + NADPH + H+ (R04199, EC 1.17.1.8). Catalysed by 4-hydroxy-tetrahydrodipicolinate reductase: dapB.
Step 5: 2,3,4,5-Tetrahydrodipicolinate => N-Succinyl-2-L-amino-6-oxoheptanedioate. Succinyl-CoA + 2,3,4,5-Tetrahydrodipicolinate + H2O <=> CoA + N-Succinyl-2-L-amino-6-oxoheptanedioate (R04365, EC 2.3.1.117). Catalysed by 2,3,4,5-tetrahydropyridine-2,6-dicarboxylate N-succinyltransferase: dapD (AB6B37_13215).
Step 6: N-Succinyl-2-L-amino-6-oxoheptanedioate <=> N-Succinyl-LL-2,6-diaminoheptanedioate. Reaction R04475.
Step 7: N-Succinyl-LL-2,6-diaminoheptanedioate => LL-2,6-Diaminoheptanedioate. N-Succinyl-LL-2,6-diaminoheptanedioate + H2O <=> Succinate + LL-2,6-Diaminoheptanedioate (R02734, EC 3.5.1.18). Catalysed by succinyl-diaminopimelate desuccinylase: dapE (AB6B37_13200).
Step 8: LL-2,6-Diaminoheptanedioate <=> meso-2,6-Diaminoheptanedioate (R02735, EC 5.1.1.7). Catalysed by diaminopimelate epimerase: dapF (AB6B37_13640).
Step 9: meso-2,6-Diaminoheptanedioate => L-Lysine. meso-2,6-Diaminoheptanedioate <=> L-Lysine + CO2 (R00451, EC 4.1.1.20). Catalysed by diaminopimelate decarboxylase: lysA (AB6B37_12015).

Further reactions
- UDP-N-acetylmuramoyl-L-alanyl-gamma-D-glutamyl-meso-2,6-diaminopimelate => UDP-N-acetylmuramoyl-L-alanyl-D-glutamyl-6-carboxy-L-lysyl-D-alanyl-D-alanine. ATP + UDP-N-acetylmuramoyl-L-alanyl-gamma-D-glutamyl-meso-2,6-diaminopimelate + D-Alanyl-D-alanine <=> ADP + Orthophosphate + UDP-N-acetylmuramoyl-L-alanyl-D-glutamyl-6-carboxy-L-lysyl-D-alanyl-D-alanine (R04617, EC 6.3.2.10). Catalysed by UDP-N-acetylmuramoyl-tripeptide--D-alanyl-D-alanine ligase: murF (AB6B37_09115).
- L-Homoserine <=> L-Aspartate 4-semialdehyde. L-Homoserine + NAD+ <=> L-Aspartate 4-semialdehyde + NADH + H+ (R01773, EC 1.1.1.3). Catalysed by homoserine dehydrogenase: AB6B37_09840.
- L-Homoserine <=> L-Aspartate 4-semialdehyde. L-Homoserine + NADP+ <=> L-Aspartate 4-semialdehyde + NADPH + H+ (R01775, EC 1.1.1.3). Catalysed by homoserine dehydrogenase: AB6B37_09840.

This pathway is Lysine biosynthesis - Fretibacter rubidus.
KEGG pathway frb00300
Class: Metabolism > Amino acid metabolism

Modules complete in this genome
- Lysine biosynthesis, succinyl-DAP pathway, aspartate => lysine (M00016)
